Clusters of the STRING functional association network
Organism: Klebsiella pneumoniae subsp. pneumoniae HS11286
Each line gives the genes, then the name.

plsB, plsX, AEW63261.1, plsY, gpsA -> Phospholipid biosynthesis
uppS, AEW59620.1, AEW59621.1, AEW60406.1, uppP -> Undecaprenyl-diphosphatase activity, and CDP-diacylglycerol biosynthetic process
AEW58792.1, fsa, AEW59670.1, AEW59763.1, AEW60130.1, aqpZ, AEW61363.1, AEW61366.1, AEW61705.1, AEW61899.1, AEW62409.1, AEW62410.1, AEW62411.1, glpB, AEW62413.1, AEW62576.1, AEW63313.1, AEW63322.1, AEW63323.1, AEW63324.1, AEW63325.1, AEW63326.1, AEW63328.1, AEW63642.1, AEW63660.1, AEW63874.1, glpK, AEW63888.1 -> Mixed, incl. Glycerol metabolic process, and Major intrinsic protein
AEW59670.1, AEW59763.1, AEW60130.1, aqpZ, AEW61363.1, AEW61366.1, AEW61705.1, AEW61899.1, AEW62409.1, AEW62410.1, AEW62411.1, glpB, AEW62413.1, AEW62576.1, AEW63313.1, AEW63642.1, AEW63660.1, AEW63874.1, glpK, AEW63888.1 -> Mixed, incl. Alditol phosphate metabolic process, and Major intrinsic protein
AEW60130.1, AEW61363.1, AEW61366.1, AEW62409.1, AEW62410.1, AEW62411.1, glpB, AEW62413.1, AEW63313.1, AEW63642.1, AEW63874.1, glpK -> Mixed, incl. Alditol phosphate metabolic process, and Major intrinsic protein
AEW62409.1, AEW62410.1, AEW62411.1, glpB, AEW62413.1 -> glycerol-3-phosphate dehydrogenase (quinone) activity, and Glycerophosphodiester phosphodiesterase domain
AEW59670.1, AEW59763.1, AEW61705.1, AEW61899.1, AEW62576.1, AEW63660.1 -> Mixed, incl. Glycerophosphodiester phosphodiesterase domain, and Protein dephosphorylation
AEW63322.1, AEW63323.1, AEW63325.1, AEW63326.1, AEW63328.1 -> Glycerone kinase activity, and Glycerol dehydrogenase
AEW58871.1, ubiE, AEW58873.1, ubiB, tatA, tatB, tatC, tatD, AEW58880.1, ubiD, ubiC, ubiA, rsgA, orn, AEW59835.1, AEW59836.1, lpxH, tatE, AEW60225.1, AEW60737.1, AEW60738.1, AEW61671.1, AEW61877.1, AEW61878.1, ubiG, ubiX, AEW62757.1, AEW62758.1, AEW62868.1, AEW62869.1, AEW62870.1, AEW62871.1, AEW62872.1, AEW63105.1, AEW63106.1, AEW63107.1, AEW63108.1, AEW63465.1, AEW63466.1, zapE, AEW63639.1, glpG, glpE -> Mixed, incl. Ubiquinone metabolic process, and TAT protein transport complex
AEW58871.1, ubiE, AEW58873.1, ubiB, tatA, tatB, tatC, tatD, ubiC, ubiA, rsgA, orn, AEW59835.1, AEW59836.1, lpxH, tatE, AEW60225.1, AEW61671.1, AEW61877.1, AEW61878.1, ubiG, AEW62757.1, AEW62758.1, AEW63105.1, AEW63106.1, AEW63107.1, AEW63108.1, AEW63465.1, AEW63466.1, zapE, AEW63639.1, glpG, glpE -> Mixed, incl. Ubiquinone metabolic process, and TAT protein transport complex
ubiE, AEW58873.1, ubiB, ubiC, ubiA, rsgA, orn, AEW59835.1, AEW59836.1, lpxH, AEW60225.1, AEW61671.1, ubiG, AEW62757.1, AEW62758.1, AEW63105.1, AEW63106.1, AEW63107.1, AEW63108.1, AEW63465.1, AEW63466.1, zapE -> Mixed, incl. Ubiquinone metabolic process, and YgfB-like
ubiE, AEW58873.1, ubiB, ubiC, ubiA, lpxH, AEW60225.1, ubiG, AEW62757.1, AEW62758.1, AEW63105.1, AEW63106.1, AEW63107.1, AEW63108.1, AEW63465.1, AEW63466.1, zapE -> Ubiquinone metabolic process, and YgfB-like
ubiE, AEW58873.1, ubiB, ubiC, ubiA, AEW60225.1, ubiG, AEW63105.1, AEW63106.1, AEW63107.1, AEW63108.1 -> Ubiquinone metabolic process
ubiE, AEW58873.1, ubiB, AEW60225.1, ubiG -> Quinone cofactor methyltransferase activity, and SCP2 sterol-binding domain
lpxH, AEW62757.1, AEW62758.1, AEW63465.1, AEW63466.1 -> Mixed, incl. Ubiquinone binding, and Regulation of protein catabolic process
AEW58871.1, tatA, tatB, tatC, tatD, tatE, AEW61877.1, AEW61878.1, AEW63639.1, glpG, glpE -> Mixed, incl. TAT protein transport complex, and YCII-related
tatA, tatB, tatC, tatD, tatE -> TAT protein transport complex
AEW58880.1, ubiD, AEW60737.1, AEW60738.1, ubiX, AEW62868.1, AEW62869.1, AEW62870.1, AEW62871.1, AEW62872.1 -> Mixed, incl. UbiD decarboxylyase family, and Prenyltransferase
ubiD, ubiX, AEW62869.1, AEW62870.1, AEW62871.1 -> Prenyltransferase, and UbiD decarboxylyase family
coaA, queG, AEW59188.1, AEW59189.1, acpH, AEW59793.1, queA, tgt, AEW59799.1, AEW59800.1, queC, azoR, AEW62894.1, queE, queF -> Mixed, incl. Queuosine biosynthesis, and 4Fe-4S single cluster domain
AEW59188.1, AEW59189.1, queC, AEW62894.1, queE, queF -> Queuosine biosynthesis, and 4Fe-4S single cluster domain
AEW59793.1, queA, tgt, AEW59799.1, AEW59800.1 -> Queuosine biosynthesis, and Helix-turn-helix, type 11
AEW58771.1, AEW58972.1, AEW59079.1, AEW59142.1, AEW59361.1, secM, AEW59544.1, AEW59554.1, AEW59834.1, AEW59884.1, AEW59885.1, AEW60275.1, AEW60374.1, AEW60524.1, zapC, AEW60565.1, mdoC, AEW60647.1, AEW60651.1, AEW60677.1, AEW60678.1, lpoB, thiK, AEW60691.1, AEW60825.1, AEW60840.1, tus, AEW61127.1, AEW61191.1, AEW61883.1, AEW62038.1, AEW62106.1, AEW62132.1, AEW62482.1, AEW62543.1, AEW62575.1, AEW62654.1, AEW62771.1, AEW62939.1, AEW63004.1, AEW63158.1, AEW63268.1, AEW63593.1, damX, AEW63618.1, AEW63773.1, AEW63868.1, AEW63963.1 -> Mostly uncharacterized, incl. Single-species biofilm formation, and Aminoglycoside phosphotransferase
AEW58771.1, AEW58972.1, AEW59079.1, AEW59142.1, secM, AEW59544.1, AEW59554.1, AEW59834.1, AEW59884.1, AEW59885.1, AEW60275.1, AEW60374.1, AEW60524.1, zapC, AEW60565.1, AEW60647.1, AEW60651.1, AEW60840.1, tus, AEW61127.1, AEW61191.1, AEW61883.1, AEW62038.1, AEW62106.1, AEW62132.1, AEW62482.1, AEW62543.1, AEW62575.1, AEW62654.1, AEW62771.1, AEW62939.1, AEW63158.1, AEW63593.1, damX, AEW63618.1, AEW63773.1, AEW63868.1, AEW63963.1 -> Mostly uncharacterized, incl. Single-species biofilm formation, and Peptidoglycan binding
secM, AEW59544.1, AEW59554.1, AEW60524.1, AEW60565.1, AEW60647.1, AEW60651.1, AEW60840.1, AEW61191.1, AEW62038.1, AEW62543.1, AEW62575.1, AEW62654.1, AEW62771.1, AEW63158.1, AEW63593.1, AEW63618.1, AEW63773.1, AEW63868.1, AEW63963.1 -> Mostly uncharacterized, incl. PulS/OutS-like superfamily, and Protein of unknown function DUF1375
secM, AEW59544.1, AEW60647.1, AEW60651.1, AEW60840.1, AEW62038.1, AEW62543.1, AEW62575.1, AEW62654.1, AEW63158.1, AEW63593.1, AEW63963.1 -> Mostly uncharacterized, incl. Protein of unknown function DUF1375, and Integral membrane protein, YccS/YhfK
secM, AEW60647.1, AEW60651.1, AEW60840.1, AEW62543.1, AEW63158.1, AEW63963.1 -> Mixed, incl. Protein of unknown function DUF1375, and Regulation of single-species biofilm formation
AEW59554.1, AEW60524.1, AEW62771.1, AEW63773.1, AEW63868.1 -> Mixed, incl. PulS/OutS-like superfamily, and Aminoglycoside phosphotransferase
AEW58771.1, AEW58972.1, AEW59079.1, AEW59142.1, AEW59834.1, AEW59884.1, AEW59885.1, AEW60275.1, AEW60374.1, zapC, tus, AEW61127.1, AEW61883.1, AEW62106.1, AEW62132.1, AEW62482.1, AEW62939.1, damX -> Mostly uncharacterized, incl. Peptidoglycan binding, and Response to organic cyclic compound
AEW58771.1, AEW58972.1, AEW59142.1, AEW60275.1, AEW62106.1 -> Mixed, incl. Response to organic cyclic compound, and Opacity-associated protein A, N-terminal
AEW59079.1, AEW60374.1, tus, AEW61127.1, AEW62132.1 -> Mixed, incl. Host cell, and Dodecin-like
AEW59361.1, mdoC, AEW60677.1, AEW60678.1, lpoB, thiK, AEW60691.1, AEW60825.1, AEW63004.1, AEW63268.1 -> Mixed, incl. BamE-like, and Biosynthesis of ansamycins
AEW59361.1, mdoC, AEW60691.1, AEW60825.1, AEW63004.1 -> Mixed, incl. BamE-like, and Biosynthesis of ansamycins
AEW59480.1, AEW59770.1, AEW59847.1, AEW60249.1, AEW60919.1, AEW61638.1, AEW61639.1, AEW61938.1, AEW62048.1, AEW62172.1, AEW62378.1, AEW62638.1, AEW63477.1, panZ, AEW63712.1, wecH, AEW63867.1 -> Mixed, incl. Haemolysin expression modulating protein, and Sugar transport-related sRNA regulator N-term
AEW61638.1, AEW61639.1, AEW62172.1, AEW62378.1, AEW63477.1, AEW63712.1 -> Mixed, incl. Haemolysin expression modulating protein, and Response to alcohol
AEW59770.1, AEW59847.1, AEW60919.1, AEW62048.1, wecH -> Mixed, incl. Amidase activity, and Sugar transport-related sRNA regulator N-term
AEW62071.1, AEW62072.1, AEW62073.1, AEW62679.1, alaE -> Copper transport protein C/D, and Amino acid export across plasma membrane
AEW61056.1, AEW61057.1, AEW61058.1, AEW61059.1, AEW61060.1 -> Protein secretion
AEW60375.1, AEW61124.1, AEW61654.1, AEW61663.1, AEW62609.1 -> Mixed, incl. Lysozyme inhibitor activity, and Phosphoethanolamine transferase
viaA, AEW58703.1, AEW58715.1, AEW59152.1, AEW59153.1, AEW59393.1, AEW59610.1, AEW59634.1, AEW59649.1, AEW59675.1, crl, AEW59715.1, AEW60361.1, AEW60525.1, cmoM, AEW60527.1, AEW60528.1, mukE, mukB, AEW60535.1, AEW60536.1, matP, AEW60568.1, hspQ, AEW60682.1, AEW60871.1, AEW61050.1, AEW61116.1, AEW61817.1, AEW61896.1, AEW62151.1, AEW62223.1, AEW62274.1, AEW62492.1, AEW62495.1, AEW62768.1, AEW63470.1, AEW63475.1, AEW63713.1, zapB -> Mixed, incl. Porin, Gram-negative type, and Nucleoid
